PWY-8187 in Chrysoparadoxa australica
Subsystem of phaeogem Chrysoparadoxa australica, a genome-scale metabolic model of Chrysoparadoxa australica. It holds 5 reactions and 13 genes.

- H2O + L-arginine <=> ammonium + L-citrulline in the cytosol. L-Arginine iminohydrolase, encoded by C_australica_Contig_17936_1_1.
- L-ornithine + carbamoyl phosphate <=> H+ + L-citrulline + phosphate in the cytosol. Carbamoyl-phosphate:L-ornithine carbamoyltransferase, encoded by (C_australica_Contig_3834_2_1 and C_australica_Contig_757_2_1) or (C_australica_Contig_22_22_1) or (C_australica_Contig_3834_2_1) or (C_australica_Contig_757_2_1).
- L-ornithine + 2-oxoglutarate <=> L-glutamate + L-glutamate-5-semialdehyde in the cytosol. Ornithine--oxo-glutarate aminotransferase, encoded by (C_australica_Contig_10585_1_1) or (C_australica_Contig_650_3_11).
- H+ + H2O + (S)-1-pyrroline-5-carboxylate <=> L-glutamate-5-semialdehyde in the cytosol. L-glutamate 5-semialdehyde dehydratase (spontaneous), no gene assigned.
- (S)-1-pyrroline-5-carboxylate + NAD(P)H + 2 H+ => L-proline + NAD(P)+ in the cytosol. L-Proline:NAD+ 5-oxidoreductase, encoded by (C_australica_Contig_622_5_2) or (C_australica_Contig_1003_4_1) or (C_australica_Contig_351_2_1) or (C_australica_Contig_17986_1_1) or (C_australica_Contig_15310_1_1) or (C_australica_Contig_5652_2_1) or (C_australica_Contig_9325_1_1).

Genes: C_australica_Contig_17936_1_1, C_australica_Contig_3834_2_1, C_australica_Contig_757_2_1, C_australica_Contig_22_22_1, C_australica_Contig_10585_1_1, C_australica_Contig_650_3_11, C_australica_Contig_622_5_2, C_australica_Contig_1003_4_1, C_australica_Contig_351_2_1, C_australica_Contig_17986_1_1, C_australica_Contig_15310_1_1, C_australica_Contig_5652_2_1, C_australica_Contig_9325_1_1